Organism: Aegilops tauschii
Source: MapMan bin assignment (PLAZA 5.0)

Genes assigned to this bin (1):
- AET1Gv20555700

MapMan bin: RNA biosynthesis > RNA polymerase I-dependent transcription > transcription initiation factor (CCG/MEE12)
Identifier: 15.2.3
Parent bin: RNA biosynthesis > RNA polymerase I-dependent transcription
